Glutathione metabolism in Cardinalis cardinalis

Class: Sulfur metabolism. Proteins placed by automatic annotation (unreviewed entries).

Member: gamma-glutamyltransferase (EC 2.3.2.2); glutathione gamma-glutamate hydrolase (EC 3.4.19.13). Genes: Ggt5 (CARCAR_R13616, A0A7K5ME50)
  an N-terminal (5-L-glutamyl)-[peptide] + an alpha-amino acid = 5-L-glutamyl amino acid + an N-terminal L-alpha-aminoacyl-[peptide] [RHEA:23904]
  glutathione + H2O = L-cysteinylglycine + L-glutamate [RHEA:28807]
  an S-substituted glutathione + H2O = an S-substituted L-cysteinylglycine + L-glutamate [RHEA:59468]
Member: glutathione gamma-glutamate hydrolase (EC 3.4.19.13); gamma-glutamyltransferase (EC 2.3.2.2). Genes: Ggt1 (CARCAR_R02958, A0A7K5MBU2)
  an S-substituted glutathione + H2O = an S-substituted L-cysteinylglycine + L-glutamate [RHEA:59468]
  glutathione + H2O = L-cysteinylglycine + L-glutamate [RHEA:28807]
  an N-terminal (5-L-glutamyl)-[peptide] + an alpha-amino acid = 5-L-glutamyl amino acid + an N-terminal L-alpha-aminoacyl-[peptide] [RHEA:23904]
